Protein biosynthesis > ribosome biogenesis > large ribosomal subunit (LSU) > LSU processome > 60S ribosomal subunit cytoplasmic maturation > maturation factor (OLI2)
Davidia involucrata, MapMan bin assignment (PLAZA 5.0)

Identifier: 17.1.2.2.3.6
Parent bin: Protein biosynthesis > ribosome biogenesis > large ribosomal subunit (LSU) > LSU processome > 60S ribosomal subunit cytoplasmic maturation

Genes assigned to this bin (2):
- Dinv10352
- Dinv40878
